# Bv2_041830_atex targets

Organism: Beta vulgaris
Source: PlantRegMap
Method: promoter scan with the factor's binding motif, no further support

Genes with the motif in their promoter (168):
Bv1_002430_yidu, Bv1_004340_twtp, Bv1_008620_mukt, Bv1_009180_mwyn, Bv1_010160_ydsd, Bv1_011261z75, Bv1_015970_khmk, Bv1_021410_hgum, Bv2_023390_krfg, Bv2_036550_qhra, Bv2_036951z421, Bv2_041100_djsj, Bv2_047370_dhwu, Bv3_052590_cncx, Bv3_054350_kdip, Bv3_056330_aduh, Bv3_059590_eynm, Bv3_059600_kpjw, Bv3_060390_zrhc, Bv3_060500_hicu, Bv3_061050_kqqj, Bv3_063380_rotz, Bv3_063390_rusa, Bv3_064590_ezro, Bv3_066120_jiwi,
Bv3_066160_hfxt, Bv3_069041z871, Bv3_070590_tppt, Bv4_073000_syhu, Bv4_075930_auyq, Bv4_079110_tgus, Bv4_080911z971, Bv4_081940_ocyp, Bv4_081950_zzuf, Bv4_083160_sqec, Bv4_084880_azij, Bv4_089610_pcnd, Bv4_095091z1231, Bv5_098110_rnxa, Bv5_098780_ynum, Bv5_100870_jtjo, Bv5_101280_kpzn, Bv5_103710_xayd, Bv5_105450_doha, Bv5_116590_uprw, Bv5_117110_ewjc, Bv5_119020_xids, Bv5_119830_kmyx, Bv5_120020_kwuq, Bv5_121060_wnjc,
Bv5_122340_gsnu, Bv5_126131z1756, Bv5_126431z1773, Bv6_129910_cmip, Bv6_133260_dqdg, Bv6_134260_cfam, Bv6_138390_aijq, Bv6_139700_fwtu, Bv6_142381z1971, Bv6_143970_dypw, Bv6_144300_miye, Bv6_145900_cdpe, Bv6_146500_ndso, Bv6_147311z2150, Bv6_148340_qwiy, Bv6_149250_qora, Bv6_150971z2190, Bv7_159200_qwfj, Bv7_159400_ogzr, Bv7_162890_hgry, Bv7_165330_jnmy, Bv7_169020_wnnx, Bv7_171850_enuy, Bv7_172640_dnsp, Bv7_173380_fmme,
Bv7_174210_fyxz, Bv7_174620_ahjs, Bv7_177740_zcug, Bv7_179010_qhrr, Bv7_180470_mdgo, Bv7_180570_qpah, Bv8_183910_sjpm, Bv8_185720_kmzh, Bv8_187450_fcak, Bv8_192550_ewce, Bv8_193870_rtds, Bv8_193950_omxn, Bv8_199341z2946, Bv8_200511z2957, Bv8_201890_jwdi, Bv9_202400_zncf, Bv9_203390_qkfx, Bv9_204911z3037, Bv9_205000_rxuk, Bv9_206740_yzhr, Bv9_207691z3128, Bv9_208270_rwww, Bv9_211190_kimi, Bv9_211210_ooqk, Bv9_212421z3279,
Bv9_213790_zuyw, Bv9_216060_idgh, Bv9_222320_yqeq, Bv9_226101z3382, Bv_001961z62, Bv_002940_ijhe, Bv_003410_zcnc, Bv_007131z219, Bv_007310_rgyj, Bv_009730_sjwa, Bv_013390_dkyh, Bv_014240_juxw, Bv_014951z499, Bv_017920_tjzt, Bv_018500_xnnc, Bv_018650_okcp, Bv_019091z1088, Bv_019370_krgj, Bv_019851z1289, Bv_019880_uequ, Bv_019970_upsg, Bv_021591z1543, Bv_021990_gwqo, Bv_023451z1945, Bv_024051z2052,
Bv_024101z2060, Bv_024421z2102, Bv_024571z2136, Bv_025800_pokj, Bv_026051z2465, Bv_026330_xixq, Bv_026640_touk, Bv_027050_aqto, Bv_028851z3105, Bv_028961z3122, Bv_029240_xcmk, Bv_030020_wpmq, Bv_030390_prue, Bv_030511z3556, Bv_031191z3746, Bv_031741z3896, Bv_032010_pctf, Bv_032270_nxsp, Bv_033151z4325, Bv_033330_keaw, Bv_033571z4500, Bv_034901z4915, Bv_035241z5046, Bv_035821z5287, Bv_035940_sfoi,
Bv_036481z5565, Bv_037040_uioq, Bv_037441z5968, Bv_037701z6075, Bv_038311z6363, Bv_038861z6595, Bv_039511z6900, Bv_039811z7063, Bv_040801z7600, Bv_040991z7670, Bv_041641z8052, Bv_041851z8208, Bv_042051z8360, Bv_042661z8873, Bv_042741z8948, Bv_042891z9083, Bv_042901z9092, Bv_042951z9140
